Organism: Luteitalea pratensis. Proteins placed by automatic annotation (unreviewed entries).

Sub-pathway: IMP from hypoxanthine
Step 1 of 1: hypoxanthine phosphoribosyltransferase (EC 2.4.2.8). Genes: hpt (LuPra_03255, A0A143PN21)
  GMP + diphosphate = guanine + 5-phospho-alpha-D-ribose 1-diphosphate [RHEA:25424]
  IMP + diphosphate = hypoxanthine + 5-phospho-alpha-D-ribose 1-diphosphate [RHEA:17973]

Pathway: IMP biosynthesis via salvage pathway (purine metabolism) in Luteitalea pratensis.
